Xylene degradation - Paracoccus seriniphilus
KEGG pathway psew00622
Organism: Paracoccus seriniphilus (Prokaryotes > Bacteria > Alphaproteobacteria > Paracoccus)
The steps and any description are KEGG's general ones. This genome's genes are matched to them by orthology.
Class: Metabolism > Xenobiotics biodegradation and metabolism

[Reactions]
* 4-Methylcatechol => 2-Hydroxy-5-methyl-cis,cis-muconic semialdehyde. 4-Methylcatechol + Oxygen <=> 2-Hydroxy-5-methyl-cis,cis-muconic semialdehyde (R05295, EC 1.13.11.2). Catalysed by catechol 2,3-dioxygenase: JHW44_19125.
* 2,3-Dihydroxytoluene => 2-Hydroxy-6-keto-2,4-heptadienoate. 2,3-Dihydroxytoluene + Oxygen <=> 2-Hydroxy-6-keto-2,4-heptadienoate (R04089, EC 1.13.11.2). Catalysed by catechol 2,3-dioxygenase: JHW44_19125.

[Compounds on the reference map, across all species]
Pyruvate; Acetyl-CoA; Acetaldehyde; Propanoyl-CoA; Propanal; 2-Hydroxy-2,4-pentadienoate; Toluate; 2,3-Dihydroxytoluene; 4-Hydroxy-2-oxopentanoate; 2-Hydroxy-6-keto-2,4-heptadienoate; p-Cymene; p-Cumic alcohol; 4-Isopropylbenzaldehyde; p-Cumate; cis-2,3-Dihydroxy-2,3-dihydro-p-cumate; 2,3-Dihydroxy-p-cumate; 2-Hydroxy-3-carboxy-6-oxo-7-methylocta-2,4-dienoate; 2-Hydroxy-6-oxo-7-methylocta-2,4-dienoate; 1,6-Dihydroxy-5-methylcyclohexa-2,4-dienecarboxylate; cis-1,2-Dihydroxy-4-methylcyclohexa-3,5-diene-1-carboxylate; 4-Methylcatechol; 1,2-Dihydroxy-6-methylcyclohexa-3,5-dienecarboxylate; p-Xylene; 4-Methylbenzyl alcohol; p-Tolualdehyde; 2-Hydroxy-5-methyl-cis,cis-muconic semialdehyde; 4-Hydroxy-2-oxohexanoic acid; m-Xylene; 3-Methylbenzaldehyde; m-Methylbenzoate; o-Xylene; 2-Methylbenzyl alcohol; 2-Methylbenzaldehyde; o-Toluate; 3-Methylbenzyl alcohol; 2-Hydroxy-5-methyl-cis,cis-muconate; 2-Oxo-5-methyl-cis-muconate; 2-Hydroxy-cis-hex-2,4-dienoate

[Related pathways]
* Glycolysis / Gluconeogenesis; Citrate cycle (TCA cycle); Toluene degradation; Propanoate metabolism
